Organism: Homo sapiens

Components:
- PHGDH (D-3-phosphoglycerate dehydrogenase, UniProt O43175)
- EPN3 (Epsin-3, UniProt Q9H201)

hu.MAP: huMAP3_04429.1
Evidence: machine learning method evidence used in automatic assertion (ECO:0008004)

Complex: Predicted complex EPN3-PHGDH
Complex Portal accession: CPX-22737